Glycolysis in Halorubrum tropicale

Class: Carbohydrate degradation. Proteins placed by automatic annotation (unreviewed entries).

Sub-pathway: D-glyceraldehyde 3-phosphate and glycerone phosphate from D-glucose
Step 2 of 4: glucose-6-phosphate isomerase (EC 5.3.1.9). Genes: pgi (AMR74_05215, A0A0M9AQR6)
  alpha-D-glucose 6-phosphate = beta-D-fructose 6-phosphate [RHEA:11816]

Sub-pathway: D-glyceraldehyde 3-phosphate from glycerone phosphate
Step 1 of 1: triose-phosphate isomerase (EC 5.3.1.1). Genes: tpiA (AMR74_08305, A0A0N0UAH6)
  D-glyceraldehyde 3-phosphate = dihydroxyacetone phosphate [RHEA:18585]

Sub-pathway: pyruvate from D-glyceraldehyde 3-phosphate
Step 1 of 5: glyceraldehyde-3-phosphate dehydrogenase (phosphorylating) (EC 1.2.1.12); glyceraldehyde-3-phosphate dehydrogenase (NAD(P)(+)) (phosphorylating) (EC 1.2.1.59). Genes: gap (AMR74_14090, A0A0N0BQM2)
  D-glyceraldehyde 3-phosphate + phosphate + NAD(+) = (2R)-3-phospho-glyceroyl phosphate + NADH + H(+) [RHEA:10300]
  D-glyceraldehyde 3-phosphate + phosphate + NADP(+) = (2R)-3-phospho-glyceroyl phosphate + NADPH + H(+) [RHEA:10296]
Step 2 of 5: phosphoglycerate kinase (EC 2.7.2.3). Genes: pgk (AMR74_02830, A0A0N0BS50)
  (2R)-3-phosphoglycerate + ATP = (2R)-3-phospho-glyceroyl phosphate + ADP [RHEA:14801]
Step 3 of 5: phosphoglycerate mutase (2,3-diphosphoglycerate-dependent) (EC 5.4.2.11); phosphoglycerate mutase (2,3-diphosphoglycerate-independent) (EC 5.4.2.12). Genes: gpmI (AMR74_14145, A0A0N0UAK5)
  (2R)-2-phosphoglycerate = (2R)-3-phosphoglycerate [RHEA:15901]
Step 4 of 5: phosphopyruvate hydratase (EC 4.2.1.11). Genes: eno (AMR74_05665, A0A0N0BRJ1)
  (2R)-2-phosphoglycerate = phosphoenolpyruvate + H2O [RHEA:10164]
Step 5 of 5: pyruvate kinase (EC 2.7.1.40). Genes: AMR74_08840 (A0A0N0UAM7)
  pyruvate + ATP = phosphoenolpyruvate + ADP + H(+) [RHEA:18157]
